Organism: Gossypium hirsutum
Source: MapMan bin assignment (PLAZA 5.0)

Genes assigned to this bin (4):
Gohir.A07G123700, Gohir.D13G220400, Gohir.D07G127600, Gohir.A13G216800

MapMan bin: Nutrient uptake > sulfur assimilation > sulfate assimilation > Fd-dependent sulfite reductase (SIR)
Identifier: 25.2.1.4
Parent bin: Nutrient uptake > sulfur assimilation > sulfate assimilation
